Pathway: Histidine metabolism - Vibrio kanaloae
KEGG pathway vka00340
Organism: Vibrio kanaloae (Prokaryotes > Bacteria > other Gammaproteobacteria > Vibrio)
Projected from a reference pathway through KEGG orthologs, so not all of it need apply to this organism.
Class: Metabolism > Amino acid metabolism

Histidine biosynthesis, PRPP => histidine (module M00026, complete in this genome)
(1) 5-Phospho-alpha-D-ribose 1-diphosphate <=> 1-(5-Phospho-D-ribosyl)-ATP. 1-(5-Phospho-D-ribosyl)-ATP + Diphosphate <=> ATP + 5-Phospho-alpha-D-ribose 1-diphosphate (R01071, EC 2.4.2.17). Catalysed by ATP phosphoribosyltransferase: hisG (BTD91_11625).
(2) 1-(5-Phospho-D-ribosyl)-ATP => Phosphoribosyl-AMP. 1-(5-Phospho-D-ribosyl)-ATP + H2O <=> Phosphoribosyl-AMP + Diphosphate (R04035, EC 3.6.1.31). Catalysed by phosphoribosyl-AMP cyclohydrolase / phosphoribosyl-ATP pyrophosphohydrolase: BTD91_11660.
(3) Phosphoribosyl-AMP => 5-(5-Phospho-D-ribosylaminoformimino)-1-(5-phosphoribosyl)-imidazole-4-carboxamide. Phosphoribosyl-AMP + H2O <=> 5-(5-Phospho-D-ribosylaminoformimino)-1-(5-phosphoribosyl)-imidazole-4-carboxamide (R04037, EC 3.5.4.19). Catalysed by phosphoribosyl-AMP cyclohydrolase / phosphoribosyl-ATP pyrophosphohydrolase: BTD91_11660.
(4) 5-(5-Phospho-D-ribosylaminoformimino)-1-(5-phosphoribosyl)-imidazole-4-carboxamide <=> N-(5'-Phospho-D-1'-ribulosylformimino)-5-amino-1-(5''-phospho-D-ribosyl)-4-imidazolecarboxamide (R04640, EC 5.3.1.16). Catalysed by phosphoribosylformimino-5-aminoimidazole carboxamide ribotide isomerase: hisA (BTD91_11650).
(5) N-(5'-Phospho-D-1'-ribulosylformimino)-5-amino-1-(5''-phospho-D-ribosyl)-4-imidazolecarboxamide => D-erythro-1-(Imidazol-4-yl)glycerol 3-phosphate. N-(5'-Phospho-D-1'-ribulosylformimino)-5-amino-1-(5''-phospho-D-ribosyl)-4-imidazolecarboxamide + L-Glutamine <=> D-erythro-1-(Imidazol-4-yl)glycerol 3-phosphate + 1-(5'-Phosphoribosyl)-5-amino-4-imidazolecarboxamide + L-Glutamate (R04558, EC 4.3.2.10). Catalysed by imidazole glycerol-phosphate synthase subunit HisF: hisF (BTD91_11655); imidazole glycerol-phosphate synthase subunit HisH: hisH (BTD91_11645).
(6) D-erythro-1-(Imidazol-4-yl)glycerol 3-phosphate => 3-(Imidazol-4-yl)-2-oxopropyl phosphate. D-erythro-1-(Imidazol-4-yl)glycerol 3-phosphate <=> 3-(Imidazol-4-yl)-2-oxopropyl phosphate + H2O (R03457, EC 4.2.1.19). Catalysed by imidazoleglycerol-phosphate dehydratase / histidinol-phosphatase: hisB (BTD91_11640).
(7) 3-(Imidazol-4-yl)-2-oxopropyl phosphate <=> L-Histidinol phosphate. L-Histidinol phosphate + 2-Oxoglutarate <=> 3-(Imidazol-4-yl)-2-oxopropyl phosphate + L-Glutamate (R03243, EC 2.6.1.9). Catalysed by histidinol-phosphate aminotransferase: hisC (BTD91_00865), BTD91_11635.
(8) L-Histidinol phosphate => L-Histidinol. L-Histidinol phosphate + H2O <=> L-Histidinol + Orthophosphate (R03013, EC 3.1.3.15). Catalysed by imidazoleglycerol-phosphate dehydratase / histidinol-phosphatase: hisB.
(9) L-Histidinol => L-Histidinal. L-Histidinol + NAD+ <=> L-Histidinal + NADH + H+ (R03012, EC 1.1.1.23). Catalysed by histidinol dehydrogenase: hisD (BTD91_11630).
(10) L-Histidinal => L-Histidine. L-Histidinal + H2O + NAD+ <=> L-Histidine + NADH + H+ (R01163, EC 1.1.1.23). Catalysed by histidinol dehydrogenase: hisD.

Histidine degradation, histidine => N-formiminoglutamate => glutamate (module M00045, complete in this genome)
(1) L-Histidine => Urocanate. L-Histidine <=> Urocanate + Ammonia (R01168, EC 4.3.1.3). Catalysed by histidine ammonia-lyase: hutH (BTD91_00390), BTD91_10385.
(2) Urocanate => 4-Imidazolone-5-propanoate. 4-Imidazolone-5-propanoate <=> Urocanate + H2O (R02914, EC 4.2.1.49). Catalysed by urocanate hydratase: BTD91_00385.
(3) 4-Imidazolone-5-propanoate => N-Formimino-L-glutamate. 4-Imidazolone-5-propanoate + H2O <=> N-Formimino-L-glutamate (R02288, EC 3.5.2.7). Catalysed by imidazolonepropionase: BTD91_00375.
(4) N-Formimino-L-glutamate => N-Formyl-L-glutamate. Reaction R02286. No gene is listed for this step.
(5) N-Formyl-L-glutamate => L-Glutamate. Reaction R00525. No gene is listed for this step.
- Alternative to steps 4-5: N-Formimino-L-glutamate => L-Glutamate. N-Formimino-L-glutamate + H2O <=> L-Glutamate + Formamide (R02285, EC 3.5.3.8). Catalysed by formiminoglutamase: BTD91_00380.

Further reactions
- L-Glutamate + L-Cysteine => gamma-L-Glutamyl-L-cysteine. ATP + L-Glutamate + L-Cysteine <=> ADP + Orthophosphate + gamma-L-Glutamyl-L-cysteine (R00894, EC 6.3.2.2). Catalysed by glutamate---cysteine ligase: BTD91_09010.

Modules complete in this genome
- Histidine biosynthesis, PRPP => histidine (M00026)
- Histidine degradation, histidine => N-formiminoglutamate => glutamate (M00045)
